NAD(+) biosynthesis in Methylobacterium variabile

Class: Cofactor biosynthesis. Proteins placed by automatic annotation (unreviewed entries).

Sub-pathway: iminoaspartate from L-aspartate (oxidase route)
Step 1 of 1: L-aspartate oxidase (EC 1.4.3.16). Genes: VQ02_30555 (A0A0J6S5R7)
  L-aspartate + O2 = iminosuccinate + H2O2 [RHEA:25876]

Sub-pathway: nicotinate D-ribonucleotide from nicotinate
Step 1 of 1: nicotinate phosphoribosyltransferase (EC 6.3.4.21). Genes: pncB (VQ02_14430, A0A0J6STV2)
  5-phospho-alpha-D-ribose 1-diphosphate + nicotinate + ATP + H2O = nicotinate beta-D-ribonucleotide + ADP + phosphate + diphosphate [RHEA:36163]

Sub-pathway: deamido-NAD(+) from nicotinate D-ribonucleotide
Step 1 of 1: nicotinate-nucleotide adenylyltransferase (EC 2.7.7.18). Genes: nadD (VQ02_03570, A0A0J6T8N1)
  nicotinate beta-D-ribonucleotide + ATP + H(+) = deamido-NAD(+) + diphosphate [RHEA:22860]

Sub-pathway: NAD(+) from deamido-NAD(+) (L-Gln route)
Step 1 of 1: NAD(+) synthase (glutamine-hydrolyzing) (EC 6.3.5.1). Genes: nadE (VQ02_10375, A0A0J6SZT1)
  deamido-NAD(+) + L-glutamine + ATP + H2O = L-glutamate + AMP + diphosphate + NAD(+) + H(+) [RHEA:24384]

Sub-pathway: quinolinate from iminoaspartate
Step 1 of 1: quinolinate synthase (EC 2.5.1.72). Genes: nadA (VQ02_30560, A0A0J6S1H8)
  iminosuccinate + dihydroxyacetone phosphate = quinolinate + phosphate + 2 H2O + H(+) [RHEA:25888]
